miR-155-5p (seed UAAUGCU)
Mus musculus, TargetScanHuman 8.0

Members: mmu-miR-155-5p UUAAUGCUAAUUGUGAUAGGGGU

Method: default predictions from seed matches in 3' UTRs; a lower score predicts stronger repression; sites lie in this species' sequence aligned to the human 3' UTR, and genes are matched by the human symbol

Cumulative weighted context++ score -0.4 or lower (27):
- Spi1 (Spi-1 proto-oncogene)
- Det1 (DET1 partner of COP1 E3 ubiquitin ligase)
- Picalm (phosphatidylinositol binding clathrin assembly protein)
- Jarid2 (jumonji and AT-rich interaction domain containing 2)
- Myb (Myb proto-oncogene, transcription factor)
- Cd274 (CD274 antigen)
- C7orf71
- Tshz3 (teashirt zinc finger family member 3)
- Arid2 (AT-rich interaction domain 2)
- Zic3 (zinc finger protein of the cerebellum 3)
- H3f3a (H3.3 histone A)
- Tmprss11b (transmembrane protease, serine 11B)
- Rnf123 (ring finger protein 123)
- Patj (PATJ, crumbs cell polarity complex component)
- Acta1 (actin alpha 1, skeletal muscle)
- Dync1i1 (dynein cytoplasmic 1 intermediate chain 1)
- Aicda (activation-induced cytidine deaminase)
- Hnrnpa3 (heterogeneous nuclear ribonucleoprotein A3)
- Cyb561d1 (cytochrome b-561 domain containing 1)
- Actl7a (actin-like 7a)
- Cebpb (CCAAT/enhancer binding protein beta)
- Hbp1 (high mobility group box transcription factor 1)
- Tcf7l2 (transcription factor 7 like 2, T cell specific, HMG box)
- Trp53inp1 (transformation related protein 53 inducible nuclear protein 1)
- Nfe2l2 (nuclear factor, erythroid derived 2, like 2)
- Tcf4 (transcription factor 4)
- Wwc1 (WW, C2 and coiled-coil domain containing 1)

Score from -0.4 to -0.2 (81):
Atxn1l Bach1 Brwd3 Bsdc1 C10orf12 C3orf18 C5orf64 C8orf4 C8orf44-SGK3 Cacul1 Ckap5 Cnih1 Crebrf Csf1r Csnk1g2 Ctla4 Cxcr2 Cyp7b1 Dhx40 Dnajb7 E2f2 Ets1 Etv3 Fam135a Fgf13
Fgf7 Gdf6 Gnas Hivep2 Ikbke Inpp5d Jade1 Kdm7a KIAA0087 Kras Lcorl Map3k10 Mbtd1 Mef2a Meis1 Mettl21a Mgp Mier3 Myo1d Nfia Ngef Nkx3-1 Nrg3 Olfml3 Pald1
Pea15a Pkia Pkn2 Ppil2 Rab11fip2 Rcor1 Rgp1 Rps6ka3 Rreb1 Rspo2 Sall1 Satb1 Scg2 Sdcbp Sgk3 Smarca4 Socs1 Socs6 Sox1 Stxbp5l Tab2 Tbr1 Tenm3 Trim44 Tspan14
Upp2 Ust Vezf1 Wbp1l Zfp407 Zfp652

Score weaker than -0.2, or not scored (244):
Aak1, Abi2, Acvr1, Acvr2a, Adam10, Agap1, Ago3, Agtrap, Ahcyl2, Antxr2, Apc, Arid4a, Arl5b, Arrb2, Atp6v1g1, Bag5, Baiap2l1, Bcat1, Bcorl1, Bdnf, Bnc2, Brd1, Brwd1, C11orf45, C15orf61,
C3orf70, C9orf69, Cab39, Cacna2d1, Cacnb4, Card11, Carhsp1, Cd47, Cd99l2, Cdc73, Cdh4, Cep41, Chd7, Chd8, Cntn4, Cops3, Creb1, Csnk1a1, Ctdspl2, D5Ertd579e, Dcp2, Dcun1d3, Dnajb1, Dusp7, Ebf1,
Eefsec, Ehd1, Ehf, Elavl2, Ell2, Eloc, Emp2, En2, Enah, Entpd7, Ern1, Etnk2, Fam168a, Fbxo11, Fbxo33, Fgf12, Fgf2, Fgf9, Fosl2, Foxk1, Fto, Fubp1, Fxr1, Fzd5, G3bp2,
Gatad2b, Gpd1l, Gpm6b, Grip1, Gsk3b, Hhip, Hif1a, Icosl, Inka2, Irf2bp2, Itk, Kansl1, Kbtbd2, Kcna1, Kdm2a, Kdm3a, Kif26b, Klf3, Kpna1, Kpna4, Ksr1, Lcor, Letmd1, Lratd1, Lrp1b,
Lrrc59, Mafb, Mark2, Mbd2, Mctp1, Med14, Mex3b, Mid2, Midn, Mlycd, Mpeg1, Mr1, Ms4a1, Msh6, Mxi1, Mybl1, Myo10, Mypn, N4bp1, Naa50, Ndfip1, Nfat5, Nfe2l3, Nfib, Nova1,
Nphp3, Nr2f2, Nr3c2, Nufip2, Otulinl, Pam, Pank1, Pard3b, Paxbp1, Pcdh17, Pcsk9, Pde12, Pde7a, Pds5a, Peg3, Peli1, Pgr, Phf21b, Pitpnm3, Plag1, Plce1, Plekhm1, Prox1, Pskh1, Ptar1,
Ptprj, Purb, Qki, Qtman, Rab30, Rap2b, Rapgef2, Rapgef4, Rcn2, Rela, Relch, Reps2, Rheb, Rho, Rhoq, Rictor, Rnf111, Rnf149, Rora, RP11-195F19.5, Rps6ka5, Rptor, S1pr1, Scn1a, Sec14l5,
Sema5a, Septin11, Sertad2, Shh, Sim2, Ski, Sla, Slc25a26, Slc38a2, Smad2, Smad5, Smndc1, Smug1, Sos1, Sox10, Sox11, Sp1, Sp3, Spred1, Spty2d1, Srcap, Ston1, Strn3, Stx16, Sufu,
Swsap1, Syvn1, Tada2b, Tbc1d15, Tfdp2, Tle4, Tlr5, Tm9sf3, Tnik, Tomm20, Tomm34, Tor1aip2, Traf3, Trim32, Trps1, Ttc28, Ttl, Ubl4a, Ubqln2, Usp38, Usp48, Usp9x, Vps13b, Vps53, Vti1a,
Wee1, Wnk1, Wnk3, Xkr4, Ywhae, Ywhaz, Zbtb16, Zbtb18, Zbtb20, Zdhhc20, Zfp518b, Zfp618, Zfp703, Zfp704, Zmym2, ZNF236, ZNF644, Znrf3, Zswim6
